Phenylpropanoid biosynthesis in Candidatus Methanomethylophilus alvus / Methanoculleus sp. CAG:1088 (metagenomic species pangenome msp_1018)
Subsystem of Gut microbiome atlas model msp_1018, a genome-scale metabolic model of Candidatus Methanomethylophilus alvus / Methanoculleus sp. CAG:1088 (metagenomic species pangenome msp_1018). It holds 3 reactions.
The model file names no subsystems; reactions are grouped by the subsystem or pathway that their identifiers have in BiGG, VMH, KEGG or MetaCyc, so a group may be only a fragment of its pathway.

- H+ + 4-Coumarate → CO2 + 4-Vinylphenol in the cytosol. phenylacrylic acid decarboxylase (EC 4.1.1.-), no gene assigned.
- H+ + Caffeate → CO2 + 3,4-Dihydroxystyrene in the cytosol. rxn02415 (EC 4.1.1.-), no gene assigned.
- H2O + beta-D-Glucosyl-2-coumarinate → D-Glucose + 2-Coumarinate in the cytosol. beta-D-Glucosyl-2-coumarinate glucohydrolase (EC 3.2.1.21), no gene assigned.